One subsystem of Minicystis-rosea (paromita98/RECONSTRUCTION-OF-GENOME-SCALE-METABOLIC-MODEL), a genome-scale metabolic model of Minicystis rosea: 3 reactions and 2 genes.

reaction | equation | compartment | EC | gene rule | PMID
2-deoxy-D-ribose-5-phosphate acetaldehyde-lyase (D-glyceraldehyde-3-phosphate-forming) | deoxyribose-5-phosphate <=> Acetaldehyde + Glyceraldehyde3-phosphate | cytosol | 4.1.2.4 | NZ_CP016211_1_5018289_5018945 | -
acetaldehyde:NAD+ oxidoreductase (CoA-acetylating) | NAD + CoA + Acetaldehyde <=> H+ + NADH + Acetyl-CoA | cytosol | 1.2.1.10 | NZ_CP016211_1_5021312_5022634 | -
butanal:NAD+ oxidoreductase (CoA-acylating) | NAD + CoA + Butanal <=> H+ + NADH + Butyryl-CoA | cytosol | 1.2.1.10 | NZ_CP016211_1_5021312_5022634 | -

Genes: NZ_CP016211_1_5021312_5022634, NZ_CP016211_1_5018289_5018945

Subsystem: 2-deoxy-D-ribose degradation I